# Multi-process regulation > retrograde signalling > chloroplast-to-nucleus signalling factor (GUN)

Organism: Oryza sativa Japonica Group
Source: MapMan bin assignment (MapMan store resource 541)

Genes assigned to this bin (1):
- LOC4352523 (pentatricopeptide repeat-containing protein GUN1, chloroplastic)

Identifier: 27.15.1
Parent bin: Multi-process regulation > retrograde signalling
